AGORA2 Bacteroides faecis ERR1204043: Histidine metabolism
Organism: Bacteroides faecis ERR1204043
14 reactions and 12 genes.

reaction | equation | compartment | EC | gene rule | PMID
ATPPRT: ATP phosphoribosyltransferase | ATP + 5-Phospho-alpha-D-ribose 1-diphosphate → Diphosphate + 1-(5-Phosphoribosyl)-ATP | cytosol | 2.4.2.17 | ERR1204043.contigs.RAST.CDS.4061 | -
PRATPP: phosphoribosyl-ATP pyrophosphatase | Water + 1-(5-Phosphoribosyl)-ATP → proton + Diphosphate + 1-(5-Phosphoribosyl)-AMP | cytosol | 3.6.1.31 | ERR1204043.contigs.RAST.CDS.4392 and ERR1204043.contigs.RAST.CDS.4392 | -
PRAMPC: phosphoribosyl-AMP cyclohydrolase | Water + 1-(5-Phosphoribosyl)-AMP → 1-(5-Phosphoribosyl)-5-[(5-phosphoribosylamino)methylideneamino]imidazole-4-carboxamide | cytosol | 3.5.4.19 | ERR1204043.contigs.RAST.CDS.4392 and ERR1204043.contigs.RAST.CDS.4392 | -
PRMICI: 1-(5-phosphoribosyl)-5-[(5-phosphoribosylamino)methylideneamino)imidazole-4-carboxamide isomerase | 1-(5-Phosphoribosyl)-5-[(5-phosphoribosylamino)methylideneamino]imidazole-4-carboxamide ⇌ 5-[(5-phospho-1-deoxyribulos-1-ylamino)methylideneamino]-1-(5-phosphoribosyl)imidazole-4-carboxamide | cytosol | 5.3.1.16 | ERR1204043.contigs.RAST.CDS.4390 | -
IG3PS: Imidazole-glycerol-3-phosphate synthase | L-glutamine + 5-[(5-phospho-1-deoxyribulos-1-ylamino)methylideneamino]-1-(5-phosphoribosyl)imidazole-4-carboxamide → 5-Amino-1-(5-Phospho-D-ribosyl)imidazole-4-carboxamide + D-erythro-1-(Imidazol-4-yl)glycerol 3-phosphate + L-glutamate + proton | cytosol | 2.4.2.- | ERR1204043.contigs.RAST.CDS.4389 and ERR1204043.contigs.RAST.CDS.4391 | -
IGPDH: imidazoleglycerol-phosphate dehydratase | D-erythro-1-(Imidazol-4-yl)glycerol 3-phosphate → Water + 3-(Imidazol-4-yl)-2-oxopropyl phosphate | cytosol | 4.2.1.19 | ERR1204043.contigs.RAST.CDS.4064 | -
HSTPTr: Histidinol-phosphate aminotransferase (EC 2.6.1.9) | 2-Oxoglutarate + L-Histidinol phosphate ⇌ L-glutamate + 3-(Imidazol-4-yl)-2-oxopropyl phosphate | cytosol | 2.6.1.9 | unknown gene and ERR1204043.contigs.RAST.CDS.4063 | -
HISTP: histidinol-phosphatase | Water + L-Histidinol phosphate → L-Histidinol + hydrogenphosphate | cytosol | 3.1.3.15 | ERR1204043.contigs.RAST.CDS.4064 | -
HISTDOX: L-histidinol:NAD+ oxidoreductase | L-Histidinol + Nicotinamide adenine dinucleotide ⇌ proton + L-Histidinal + Nicotinamide adenine dinucleotide - reduced | cytosol | - | ERR1204043.contigs.RAST.CDS.4062 | -
HISTLOX: L-histidinal:NAD+ oxidoreductase | Water + L-Histidinal + Nicotinamide adenine dinucleotide → 2 proton + L-histidine + Nicotinamide adenine dinucleotide - reduced | cytosol | - | ERR1204043.contigs.RAST.CDS.4062 | -
HISD: Histidase | L-histidine → Ammonium + Urocanate | cytosol | 4.3.1.3 | ERR1204043.contigs.RAST.CDS.2990 | -
URCN: Urocanase | Water + Urocanate → 4-Imidazolone-5-propanoate | cytosol | 4.2.1.49 | ERR1204043.contigs.RAST.CDS.2986 | -
IZPN: Imidazolonepropionase | 4-Imidazolone-5-propanoate + Water → N-Formimidoyl-L-glutamate + proton | cytosol | 3.5.2.7 | ERR1204043.contigs.RAST.CDS.2988 | -
INHINDH: iad[c] amidohydrolase | Water + Indole-3-acetamide → indole-3-acetate + Ammonium | cytosol | 3.5.1.4 | ERR1204043.contigs.RAST.CDS.3132 | -

Genes: ERR1204043.contigs.RAST.CDS.4061, ERR1204043.contigs.RAST.CDS.2990, ERR1204043.contigs.RAST.CDS.4062, ERR1204043.contigs.RAST.CDS.4064, ERR1204043.contigs.RAST.CDS.4063, ERR1204043.contigs.RAST.CDS.4389, ERR1204043.contigs.RAST.CDS.4391, ERR1204043.contigs.RAST.CDS.3132, ERR1204043.contigs.RAST.CDS.2988, ERR1204043.contigs.RAST.CDS.4392, ERR1204043.contigs.RAST.CDS.4390, ERR1204043.contigs.RAST.CDS.2986